MapMan bin: Multi-process regulation > UPR (Unfolded Protein Response) signalling > IRE1-bZIP60 pathway > transcription factor (bZIP60)
Species: Malus domestica
Database: MapMan bin assignment (PLAZA 5.0)
Identifier: 27.11.1.2
Parent bin: Multi-process regulation > UPR (Unfolded Protein Response) signalling > IRE1-bZIP60 pathway

Genes assigned to this bin (1):
- MD06G1002100
